EMBL GEMs Acholeplasma laidlawii PG 8A: Exchange and demand reactions
Organism: Acholeplasma laidlawii PG 8A
109 reactions.

Boundary reactions, extracellular space, both ways: D-Glucose; H2O; Meso-2,6-Diaminoheptanedioate; H+; 2 Hydroxymethyl phenol; 2-Phosphoglycolate; L-Leucine; 4-Aminobenzoate; Chloride; Dextrin; L-Arabinose; L Arabinitol; Acetoacetate; Acetaldehyde; N-Acetylmuramate; Phosphate; Riboflavin; Inosine; Ammonium; Adenine; Aminoimidazole-riboside; D-Alanine; L-Glutamine; L-Threonine; L-Arginine; Maltose; Maltotriose; Starch n=1200 repeat units (300 repeat units amylose, 900 repeat units amylopectin, corresponds to potatoe starch); Amylose (n=300 repeat units, alpha-1,4-glc); N-Acetyl-D-glucosamine(anhydrous)N-Acetylmuramic acid; D Arabinose; Fe3+; Arbutin; L-Lysine; Ornithine; L-Aspartate; Potassium; L-Proline; Cellobiose; Benzoate; Calcium; 1,5-Diaminopentane; Magnesium; Mn2+; Co2+; Zinc; Formate; Cold adapted KDO(2)-lipid (A); CO2; Coenzyme A; Cu2+; O2; L-Cystathionine; L-Glutamate; Deoxyribose; Fe2+; Enterochelin; Fe-enterobactin; Folate; D-Fructose; D-Galactose; Galactitol; Reduced glutathione; Beta-1,3/1,4-glucan (Barley, n=6, Glc beta1->3,4 Glc); Beta-1,3/1,4-glucan (Barley, n=4, Glc beta1->3,4 Glc); Glycerol 3-phosphate; Glycogen (n=1500 repeat units) (glc alpha 1,4/6 glc); Guanosine; Oxidized glutathione; Hydrogen peroxide; Hydrogen sulfide; Protoheme; L-Histidine; Hydroquinone; Indole 3 acetaldehyde; L-Isoleucine; Lactose; L-Lactate; Laminaribiose; Laminarin (n=30 repeat units, beta -1,3 glc); D-Mannose 1-phosphate; D-Mannose 6-phosphate; Melibiose; L-Methionine; L methionine R oxide; Undecaprenyl-diphospho-N-acetylmuramoyl-(N-acetylglucosamine)-L-ala-D-glu-meso-2,6-diaminopimeloyl-D-ala-D-ala; Undecaprenyl diphosphate; Undecaprenyl diphosphate galactose-rhamnose-mannose-abequose-acetyl; Phthiocerol dimycocerosate A (Mtb); (R)-Pantothenate; Putrescine; Pullulan (n=1200 repeat units, alpha-1,4 and alph-1,6 bounds); Sulfate; L-Tryptophan; L-Valine; Ribitol; Spermidine; Urea; Salmochelin-S4-Fe-III; Salmochelin-S4; Salicin; Sulfur; Sucrose; Thiamin; Trehalose; Undecaprenyl phosphate; Uracil; Xanthine.
Boundary reactions, cytosol, leaves the system: Heme O.